Tricarboxylic acid cycle in Allacma fusca

Class: Carbohydrate metabolism. Proteins placed by automatic annotation (unreviewed entries).

Sub-pathway: succinate from succinyl-CoA (ligase route)
Step 1 of 1: succinate--CoA ligase (ADP-forming) (EC 6.2.1.5); succinate--CoA ligase (GDP-forming) (EC 6.2.1.4). Genes: AFUS01_LOCUS4825 (A0A8J2JVA2), AFUS01_LOCUS35380 (A0A8J2L562), AFUS01_LOCUS45687 (A0A8J2PTK2)
  succinate + ATP + CoA = succinyl-CoA + ADP + phosphate [RHEA:17661]
  GTP + succinate + CoA = succinyl-CoA + GDP + phosphate [RHEA:22120]

Sub-pathway: fumarate from succinate (eukaryal route)
Step 1 of 1: succinate dehydrogenase (EC 1.3.5.1). Genes: AFUS01_LOCUS20228 (A0A8J2K3U3)
  a quinone + succinate = fumarate + a quinol [RHEA:40523]
